Epilithonimonas vandammei H6466

Carbohydrate-active enzymes of this genome, by CAZy family (locus or protein name [GenBank protein]).
Taxonomy ID: 2487072
Lineage: cellular organisms; Bacteria; Pseudomonadati; FCB group; Bacteroidota/Chlorobiota group; Bacteroidota; Flavobacteriia; Flavobacteriales; Weeksellaceae; Chryseobacterium group; Epilithonimonas
Glycoside Hydrolases (GH) in 23 proteins; GlycosylTransferases (GT) in 54 proteins; Carbohydrate Esterases (CE) in 2 proteins; Carbohydrate-Binding Modules (CBM) in 7 proteins

GH3
  EIB75_15160 (BglX) [AZI56516.1]
  EIB75_13770 [AZI56262.1]
  EIB75_06805 (fragment) [AZI54966.1]
  EIB75_07470 [AZI55088.1]
GH13
  EIB75_04145 [AZI54486.1]
  EIB75_03175 [AZI54322.1]
  EIB75_10150 [AZI55587.1]
GH16
  EIB75_07575 [AZI55107.1]
GH25
  EIB75_14630 [AZI56418.1]
GH32
  EIB75_07240 [AZI55049.1]
GH43
  EIB75_15970 [AZI56664.1]
GH73
  EIB75_04985 [AZI54643.1]
GH73+CBM50
  EIB75_04640 [AZI54578.1]
GH97
  EIB75_04135 [AZI54484.1]
GH144
  EIB75_15145 [AZI56513.1]
  EIB75_15150 [AZI56514.1]
GH171
  EIB75_15670 [AZI56613.1]
GH195
  EIB75_15430 [AZI56567.1]
GHnc
  EIB75_11895 [AZI55921.1]
  EIB75_07755 [AZI55140.1]
GT1
  EIB75_13315 [AZI56175.1]
GT2
  EIB75_13485 [AZI56208.1]
  EIB75_13385 [AZI56188.1]
  EIB75_08300 [AZI55244.1]
  EIB75_11610 [AZI55867.1]
  EIB75_15415 [AZI56564.1]
  EIB75_11640 [AZI55873.1]
  EIB75_05865 [AZI54799.1]
  EIB75_14690 [AZI56429.1]
  EIB75_07420 [AZI55079.1]
  EIB75_08480 [AZI55279.1]
  EIB75_11600 [AZI55865.1]
  EIB75_02960 [AZI54282.1]
  EIB75_13395 [AZI56190.1]
  EIB75_02300 [AZI54158.1]
  EIB75_15420 [AZI56565.1]
  EIB75_03650 [AZI54400.1]
  EIB75_07675 [AZI55126.1]
  EIB75_01305 [AZI53973.1]
  EIB75_01790 [AZI54067.1]
GT4
  EIB75_13780 (BshA) [AZI56264.1]
  EIB75_11570 [AZI55859.1]
  EIB75_03020 [AZI54294.1]
  EIB75_02975 [AZI54285.1]
  EIB75_11135 [AZI55774.1]
  EIB75_11585 [AZI55862.1]
  EIB75_02970 [AZI54284.1]
  EIB75_15435 [AZI56568.1]
  EIB75_02965 [AZI54283.1]
  EIB75_05375 [AZI54714.1]
  EIB75_09015 [AZI55378.1]
  EIB75_02110 [AZI54127.1]
  EIB75_15440 [AZI56569.1]
  EIB75_15445 [AZI56570.1]
  EIB75_13380 [AZI56187.1]
GT5
  EIB75_09775 [AZI55519.1]
  EIB75_14545 (fragment) [AZI56402.1]
GT9
  EIB75_11040 [AZI55757.1]
GT19
  EIB75_12885 [AZI56097.1]
GT28
  EIB75_01525 (MurG) [AZI54016.1]
GT30
  EIB75_13475 [AZI56206.1]
GT32
  EIB75_05370 [AZI54713.1]
  EIB75_11635 [AZI55872.1]
GT35
  EIB75_15350 (GlgP) [AZI56552.1]
GT51
  EIB75_05880 [AZI54801.1]
  EIB75_01695 [AZI54050.1]
GT119
  EIB75_01990 [AZI54103.1]
  EIB75_01520 [AZI54015.1]
GT122
  EIB75_02285 [AZI54155.1]
GTnc
  EIB75_01170 [AZI53950.1]
  EIB75_02995 [AZI54289.1]
  EIB75_10455 [AZI55644.1]
  EIB75_11645 [AZI55874.1]
  EIB75_02985 [AZI54287.1]
CE11
  EIB75_04280 [AZI54510.1]
CE14
  EIB75_13530 (Bshb1) [AZI56217.1]
CBM6
  EIB75_00345 (fragment) [AZI53792.1]
CBM20+GH77
  EIB75_04355 [AZI54525.1]
CBM48+GH13
  EIB75_09780 (GlgB) [AZI55520.1]
CBM50+CBM50+CBM50
  EIB75_11750 [AZI55893.1]
CBM98+CBM48+GH13
  EIB75_03160 [AZI54320.1]